Organism: Escherichia coli O127:H6 str. E2348/69. Proteins placed by automatic annotation (unreviewed entries).

Sub-pathway: N(2)-acetyl-L-ornithine from L-glutamate
Step 1 of 4: amino-acid N-acetyltransferase (EC 2.3.1.1). Genes: argA (E2348C_3087, B7UHN5)
  L-glutamate + acetyl-CoA = N-acetyl-L-glutamate + CoA + H(+) [RHEA:24292]
Step 2 of 4: acetylglutamate kinase (EC 2.7.2.8). Genes: argB (E2348C_4271, B7UNT5)
  N-acetyl-L-glutamate + ATP = N-acetyl-L-glutamyl 5-phosphate + ADP [RHEA:14629]
Step 3 of 4: N-acetyl-gamma-glutamyl-phosphate reductase (EC 1.2.1.38). Genes: argC (E2348C_4270, B7UNT4)
  N-acetyl-L-glutamate 5-semialdehyde + phosphate + NADP(+) = N-acetyl-L-glutamyl 5-phosphate + NADPH + H(+) [RHEA:21588]
Step 4 of 4: acetylornithine transaminase (EC 2.6.1.11); succinyldiaminopimelate transaminase (EC 2.6.1.17). Genes: argD (E2348C_3609, B7UK70)
  N(2)-acetyl-L-ornithine + 2-oxoglutarate = N-acetyl-L-glutamate 5-semialdehyde + L-glutamate [RHEA:18049]
  N-succinyl-(2S,6S)-2,6-diaminopimelate + 2-oxoglutarate = (S)-2-succinylamino-6-oxoheptanedioate + L-glutamate [RHEA:11960]

Sub-pathway: carbamoyl phosphate from bicarbonate
Step 1 of 1: carbamoyl-phosphate synthase (glutamine-hydrolyzing) (EC 6.3.5.5). Genes: carA (E2348C_0032, B7UI77)
  hydrogencarbonate + L-glutamine + 2 ATP + H2O = carbamoyl phosphate + L-glutamate + 2 ADP + phosphate + 2 H(+) [RHEA:18633]
  L-glutamine + H2O = L-glutamate + NH4(+) [RHEA:15889]
Step 1 of 1: carbamoyl-phosphate synthase (glutamine-hydrolyzing) (EC 6.3.5.5); carbamoyl-phosphate synthase (ammonia) (EC 6.3.4.16). Genes: carB (E2348C_0033, B7UI78)
  hydrogencarbonate + L-glutamine + 2 ATP + H2O = carbamoyl phosphate + L-glutamate + 2 ADP + phosphate + 2 H(+) [RHEA:18633]
  hydrogencarbonate + NH4(+) + 2 ATP = carbamoyl phosphate + 2 ADP + phosphate + 2 H(+) [RHEA:18029]

Pathway: L-arginine biosynthesis (amino-acid biosynthesis) in Escherichia coli O127:H6 str. E2348/69.
